RNA degradation - Stenotrophomonas geniculata
KEGG pathway sgen03018
Organism: Stenotrophomonas geniculata (Prokaryotes > Bacteria > other Gammaproteobacteria > Stenotrophomonas)
Genes are placed on KEGG's reference pathway by orthology. The organism may not use every step.
Class: Genetic Information Processing > Folding, sorting and degradation

[Genes]
RKE57_19235: RNA pyrophosphohydrolase [K08311; EC 3.6.1.-]
rne (RKE57_14015): ribonuclease E [K08300; EC 3.1.26.12]
rhlB (RKE57_19055): ATP-dependent RNA helicase RhlB [K03732; EC 5.6.2.7]
eno (RKE57_07790): phosphopyruvate hydratase [K01689; EC 4.2.1.11]
pnp (RKE57_14695): polyribonucleotide nucleotidyltransferase [K00962; EC 2.7.7.8]
RKE57_02270: DEAD/DEAH box helicase [K11927; EC 5.6.2.7]
rnr (RKE57_06930): ribonuclease R [K12573; EC 3.1.13.1]
RKE57_06540: DEAD/DEAH box helicase [K05592; EC 5.6.2.7]
recQ (RKE57_16125): DNA helicase RecQ [K03654; EC 5.6.2.4]
rho (RKE57_19065): transcription termination factor Rho [K03628]
dnaK (RKE57_08570): molecular chaperone DnaK [K04043]
groL (RKE57_18805): chaperonin GroEL [K04077; EC 5.6.1.7]
hfq (RKE57_07880): RNA chaperone Hfq [K03666]
ppk1 (RKE57_03985): polyphosphate kinase 1 [K00937; EC 2.7.4.1]
ppk2 (RKE57_03485): polyphosphate kinase 2 [K22468; EC 2.7.4.34]
pcnB (RKE57_08130): polynucleotide adenylyltransferase PcnB [K00970; EC 2.7.7.19]
